A KEGG organism pathway
Organism: Enterobacteriaceae endosymbiont of Plateumaris pusilla (Prokaryotes > Bacteria > Enterobacteria > unclassified Enterobacteriaceae)
Derived from the reference map by orthology, which does not show that the pathway is active here.

[Genes]
- GJT83_01060: Do family serine endopeptidase [K04771; EC 3.4.21.107]
- GJT83_02070: thioredoxin domain-containing protein [K03673; EC 1.8.4.15]

Name of this pathway: Cationic antimicrobial peptide (CAMP) resistance - Enterobacteriaceae endosymbiont of Plateumaris pusilla
KEGG pathway eep01503
Class: Human Diseases > Drug resistance: antimicrobial
